(R)-mevalonate biosynthesis in Aedes albopictus

Class: Metabolic intermediate biosynthesis. Proteins placed by automatic annotation (unreviewed entries).

Sub-pathway: (R)-mevalonate from acetyl-CoA
Step 2 of 3: hydroxymethylglutaryl-CoA synthase (EC 2.3.3.10). Genes: A0A023ETR7
  acetoacetyl-CoA + acetyl-CoA + H2O = (3S)-3-hydroxy-3-methylglutaryl-CoA + CoA + H(+) [RHEA:10188]
